Organism: Musa acuminata
Source: MapMan bin assignment (PLAZA 5.0)

Genes assigned to this bin (3):
- Ma02_g18190
- Ma11_g22640
- Ma10_g05930

MapMan bin: Photosynthesis > calvin cycle > ribulose-1,5-bisphosphat carboxylase/oxygenase (RuBisCo) activity > RuBisCo regulation > ATP-dependent activase (RCA)
Identifier: 1.2.1.3.2
Parent bin: Photosynthesis > calvin cycle > ribulose-1,5-bisphosphat carboxylase/oxygenase (RuBisCo) activity > RuBisCo regulation
